External stimuli response > symbiont > symbiosis signalling pathway > transcription factor (NIN)
Acer truncatum, MapMan bin assignment (PLAZA 5.0)

Identifier: 26.10.1.8
Parent bin: External stimuli response > symbiont > symbiosis signalling pathway

Genes assigned to this bin (4):
Atru.chr13.128, Atru.chr4.1337_Atru.chr4.1338, Atru.chr5.3547, Atru.chr9.1944
